# Chromatin organisation > post-translational histone modification > histone lysine methylation > COMPASS histone trimethylation complex

Organism: Triticum dicoccoides
Source: MapMan bin assignment (PLAZA 5.0)

Chromatin organisation > post-translational histone modification > histone lysine methylation > COMPASS histone trimethylation complex > component ASH2 (3):
- LOC119308306 (protein TRAUCO-like)
- TRIDC5AG022450
- TRIDC5BG022540

Chromatin organisation > post-translational histone modification > histone lysine methylation > COMPASS histone trimethylation complex > component RBL (2):
LOC119284860, LOC119291280

Chromatin organisation > post-translational histone modification > histone lysine methylation > COMPASS histone trimethylation complex > component WDR5 (4):
TRIDC2AG025340 TRIDC2BG029800 TRIDC4AG040350 TRIDC4BG008810

Chromatin organisation > post-translational histone modification > histone lysine methylation > COMPASS histone trimethylation complex > auxiliary component S2Lb (1):
TRIDC4BG011670

Identifier: 12.3.3.1
Parent bin: Chromatin organisation > post-translational histone modification > histone lysine methylation
Child terms with annotated genes: Chromatin organisation > post-translational histone modification > histone lysine methylation > COMPASS histone trimethylation complex > component ASH2 (3); Chromatin organisation > post-translational histone modification > histone lysine methylation > COMPASS histone trimethylation complex > component RBL (2); Chromatin organisation > post-translational histone modification > histone lysine methylation > COMPASS histone trimethylation complex > component WDR5 (4); Chromatin organisation > post-translational histone modification > histone lysine methylation > COMPASS histone trimethylation complex > auxiliary component S2Lb (1)
